Organism: Granulicatella balaenopterae. Proteins placed by automatic annotation (unreviewed entries).

Sub-pathway: S-methyl-5-thio-alpha-D-ribose 1-phosphate from S-methyl-5'-thioadenosine (hydrolase route)
Step 1 of 2: adenosylhomocysteine nucleosidase (EC 3.2.2.9); methylthioadenosine nucleosidase (EC 3.2.2.16). Genes: mtnN (SAMN05421767_10933, A0A1H9JKE3)
  S-methyl-5'-thioadenosine + H2O = 5-(methylsulfanyl)-D-ribose + adenine [RHEA:13617]
  5'-deoxyadenosine + H2O = 5-deoxy-D-ribose + adenine [RHEA:29859]
  S-adenosyl-L-homocysteine + H2O = S-(5-deoxy-D-ribos-5-yl)-L-homocysteine + adenine [RHEA:17805]

Pathway: L-methionine biosynthesis via salvage pathway (amino-acid biosynthesis) in Granulicatella balaenopterae.
